Organism: Brassica rapa

Inferred computationally, by protein orthology, from the curated rice pathway; names of forms and residue numbers follow that pathway's proteins.

Steps (the source gives no order):

(1) trans-zeatin+UDP-D-glucose->trans-zeatin-7-N-glucoside+UDP
Equation: trans-zeatin + UDP-Glc → trans-zeatin-7-N-glucoside + UDP
Compartment: cytosol
Where:
  UDP-Glc = UDP-alpha-D-glucose(2-)

(2) dihydrozeatin+UDP-D-glucose->dihydrozeatin-7-N-dihydrozeatin+UDP
Equation: dihydrozeatin + UDP-Glc → dihydrozeatin-7-N-dihydrozeatin + UDP
Compartment: cytosol

(3) isopentenyladenine+UDP-D-glucose->isopentenyladenine-7-N-glucoside+UDP
Equation: isopentenyladenine + UDP-Glc → isopentenyladenine-7-N-glucoside + UDP
Compartment: cytosol
Where:
  isopentenyladenine = N(6)-dimethylallyladenine

(4) benzyladenine+UDP-D-glucose->benzyladenine-7-N-glucoside+UDP
Equation: benzyladenine + UDP-Glc → benzyladenine-7-N-glucoside + UDP
Compartment: cytosol
Where:
  benzyladenine = N-benzyladenine

(5) kinetin+UDP-D-glucose->kinetin-7-N-glucoside+UDP
Equation: kinetin + UDP-Glc → kinetin-7-N-glucoside + UDP
Compartment: cytosol

(6) cis-zeatin+UDP-D-glucose->cis-zeatin-7-N-glucoside+UDP
Equation: cis-zeatin + UDP-Glc → cis-zeatin-7-N-glucoside + UDP
Compartment: cytosol
Catalyst: UDP glucosyltransferase, hexosyltransferase activity (EC 2.4.1)
Where:
  UDP glucosyltransferase = any of Homologues of cytokinin-N-glucosyltransferase (LOC_OS07G13800.1), Homologues of UDP-glucoronosyl and UDP-glucosyl transferase domain containing protein (LOC_OS07G13770.1), Homologues of flavonol-3-O-glycoside-7-O-glucosyltransferase 1 (LOC_OS01G08090.1)
  Homologues of cytokinin-N-glucosyltransferase (LOC_OS07G13800.1) = any of A03p002500.1_BraROA, A09g518270.1_BraROA, A03p012090.1_BraROA, A10g505860.1_BraROA, A09p061460.1_BraROA, A03p028200.1_BraROA, A02p012520.1_BraROA, A09p072800.1_BraROA
  Homologues of UDP-glucoronosyl and UDP-glucosyl transferase domain containing protein (LOC_OS07G13770.1) = any of A03p002500.1_BraROA, A03p012090.1_BraROA, A09p061460.1_BraROA
  Homologues of flavonol-3-O-glycoside-7-O-glucosyltransferase 1 (LOC_OS01G08090.1) = any of A04p007720.1_BraROA, A09p058700.1_BraROA

(7) trans-zeatin-O-glucoside+UDP-D-glucose->trans-zeatin-O-glucoside-7-N-glucoside+UDP
Equation: trans-zeatin-O-glucoside + UDP-Glc → trans-zeatin-O-glucoside-7-N-glucoside + UDP
Compartment: cytosol

Members (10): A02p012520.1_BraROA, A03p002500.1_BraROA, A03p012090.1_BraROA, A03p028200.1_BraROA, A04p007720.1_BraROA, A09g518270.1_BraROA, A09p058700.1_BraROA, A09p061460.1_BraROA, A09p072800.1_BraROA, A10g505860.1_BraROA

Name of the pathway: Cytokinins 7-N-glucoside biosynthesis
Plant Reactome R-BRA-1119292; GO: cytokinin biosynthetic process (GO:0009691)

Part of: Hormone signaling, transport, and metabolism